Propanoate degradation in Mycobacterium scrofulaceum

Class: Organic acid metabolism. Proteins placed by automatic annotation (unreviewed entries).

Member: aconitate hydratase (EC 4.2.1.3); 2-methylisocitrate dehydratase (EC 4.2.1.99). Genes: acnA (BST44_19760, A0A1X0KCG1)
  citrate = D-threo-isocitrate [RHEA:10336]
  (2S,3R)-3-hydroxybutane-1,2,3-tricarboxylate = 2-methyl-cis-aconitate + H2O [RHEA:17941]
Member: 2-methylisocitrate dehydratase (EC 4.2.1.99). Genes: leuC (BST44_24715, A0A1X0K3S1)
  (2S,3R)-3-hydroxybutane-1,2,3-tricarboxylate = 2-methyl-cis-aconitate + H2O [RHEA:17941]
